RNA biosynthesis > transcriptional regulation > transcription factor (TUB)
Oryza sativa ssp. japonica, MapMan bin assignment (PLAZA 5.0)

Identifier: 15.5.21
Parent bin: RNA biosynthesis > transcriptional regulation

Genes assigned to this bin (15):
- LOC4325911 (tubby-like F-box protein 1)
- LOC4325075 (tubby-like F-box protein 3)
- LOC4344218 (tubby-like F-box protein 11)
- LOC4325610 (tubby-like F-box protein 2)
- LOC4349867 (tubby-like F-box protein 13)
- LOC4332845 (tubby-like F-box protein 6)
- LOC4339307 (tubby-like F-box protein 9)
- LOC4337480 (tubby-like F-box protein 7)
- LOC4338909 (tubby-like F-box protein 8)
- Os03g0348500
- LOC4339597 (tubby-like F-box protein 10)
- LOC107276884 (tubby-like protein 4)
- LOC4351582 (tubby-like F-box protein 14)
- LOC4330460 (tubby-like F-box protein 5)
- LOC4344429 (tubby-like F-box protein 12)
